# Vitamin B6 metabolism - Amycolatopsis roodepoortensis
KEGG pathway aroo00750
Organism: Amycolatopsis roodepoortensis (Prokaryotes > Bacteria > Actinomycetota > Amycolatopsis)
The steps and any description are KEGG's general ones. This genome's genes are matched to them by orthology.
Class: Metabolism > Metabolism of cofactors and vitamins

## Reactions
- 2-Oxo-3-hydroxy-4-phosphobutanoate <=> O-Phospho-4-hydroxy-L-threonine. O-Phospho-4-hydroxy-L-threonine + 2-Oxoglutarate <=> 2-Oxo-3-hydroxy-4-phosphobutanoate + L-Glutamate (R05085, EC 2.6.1.52). Catalysed by phosphoserine aminotransferase: serC (NQK81_29325).
- Pyridoxine phosphate => Pyridoxal phosphate. Pyridoxine phosphate + Oxygen <=> Hydrogen peroxide + Pyridoxal phosphate (R00278, EC 1.4.3.5). Catalysed by pyridoxamine 5'-phosphate oxidase: NQK81_25735, pdxH (NQK81_29475).
- D-Ribose 5-phosphate + D-Glyceraldehyde 3-phosphate + L-Glutamine => Pyridoxal phosphate. D-Ribose 5-phosphate + D-Glyceraldehyde 3-phosphate + L-Glutamine <=> Pyridoxal phosphate + L-Glutamate + 3 H2O + Orthophosphate (R10089, EC 4.3.3.6). Catalysed by pyridoxal 5'-phosphate synthase pdxS subunit: pdxS (NQK81_43695); pyridoxal 5'-phosphate synthase pdxT subunit: pdxT (NQK81_43925).
- O-Phospho-4-hydroxy-L-threonine => 4-Hydroxy-L-threonine. O-Phospho-4-hydroxy-L-threonine + H2O <=> 4-Hydroxy-L-threonine + Orthophosphate (R05086, EC 4.2.3.1). Catalysed by threonine synthase: thrC (NQK81_12430), thrC (NQK81_32900).
- Pyridoxine <=> Pyridoxal. Pyridoxine + NADP+ <=> Pyridoxal + NADPH + H+ (R01708, EC 1.1.1.65). Catalysed by pyridoxine 4-dehydrogenase: NQK81_15340, NQK81_16375, NQK81_38850.
- Pyridoxine <=> Pyridoxal. Pyridoxine + Oxygen <=> Pyridoxal + Hydrogen peroxide (R01711, EC 1.4.3.5). Catalysed by pyridoxamine 5'-phosphate oxidase: NQK81_25735, pdxH.
- Pyridoxamine phosphate => Pyridoxal phosphate. Pyridoxamine phosphate + H2O + Oxygen <=> Pyridoxal phosphate + Ammonia + Hydrogen peroxide (R00277, EC 1.4.3.5). Catalysed by pyridoxamine 5'-phosphate oxidase: NQK81_25735, pdxH.
- Pyridoxamine <=> Pyridoxal. Pyridoxamine + H2O + Oxygen <=> Pyridoxal + Ammonia + Hydrogen peroxide (R01710, EC 1.4.3.5). Catalysed by pyridoxamine 5'-phosphate oxidase: NQK81_25735, pdxH.

## Modules complete in this genome
- Pyridoxal phosphate biosynthesis, R5P + glyceraldehyde-3P + glutamine => pyridoxal-P (M00916)
